Ether lipid metabolism - Psychrosphaera ytuae
KEGG pathway psym00565
Organism: Psychrosphaera ytuae (Prokaryotes > Bacteria > other Gammaproteobacteria > Psychrosphaera)
Derived from the reference map by orthology, which does not show that the pathway is active here.
Class: Metabolism > Lipid metabolism

[Reactions]
* O-1-Alk-1-enyl-2-acyl-sn-glycero-3-phosphoethanolamine => 1-(1-Alkenyl)-sn-glycero-3-phosphoethanolamine. O-1-Alk-1-enyl-2-acyl-sn-glycero-3-phosphoethanolamine + H2O <=> 1-(1-Alkenyl)-sn-glycero-3-phosphoethanolamine + Carboxylate (R07379, EC 3.1.1.4). Catalysed by phospholipase A1/A2: J1N51_03575, J1N51_12590.
* 1-Radyl-2-acyl-sn-glycero-3-phosphocholine => 1-Organyl-2-lyso-sn-glycero-3-phosphocholine. 1-Radyl-2-acyl-sn-glycero-3-phosphocholine + H2O <=> 1-Organyl-2-lyso-sn-glycero-3-phosphocholine + Carboxylate (R07387, EC 3.1.1.4). Catalysed by phospholipase A1/A2: J1N51_03575, J1N51_12590.
